# Protein biosynthesis > ribosome biogenesis > rRNA biosynthesis > post-transcriptional rRNA modification > pseudouridylation > H/ACA small nucleolar ribonucleoprotein (snoRNP) rRNA pseudouridylation complex

Organism: Sorghum bicolor
Source: MapMan bin assignment (PLAZA 5.0)

Protein biosynthesis > ribosome biogenesis > rRNA biosynthesis > post-transcriptional rRNA modification > pseudouridylation > H/ACA small nucleolar ribonucleoprotein (snoRNP) rRNA pseudouridylation complex > pseudouridine synthase component Nap57/CBF5 (2):
LOC8079384, LOC8072420

Protein biosynthesis > ribosome biogenesis > rRNA biosynthesis > post-transcriptional rRNA modification > pseudouridylation > H/ACA small nucleolar ribonucleoprotein (snoRNP) rRNA pseudouridylation complex > core component Gar1 (1):
LOC8071965

Protein biosynthesis > ribosome biogenesis > rRNA biosynthesis > post-transcriptional rRNA modification > pseudouridylation > H/ACA small nucleolar ribonucleoprotein (snoRNP) rRNA pseudouridylation complex > core component Nop10 (2):
LOC8072480 LOC8066838

Protein biosynthesis > ribosome biogenesis > rRNA biosynthesis > post-transcriptional rRNA modification > pseudouridylation > H/ACA small nucleolar ribonucleoprotein (snoRNP) rRNA pseudouridylation complex > non-core component Nhp2/Naf1 (1):
- LOC8067476 (H/ACA ribonucleoprotein complex non-core subunit NAF1)

Identifier: 17.1.1.2.2.1
Parent bin: Protein biosynthesis > ribosome biogenesis > rRNA biosynthesis > post-transcriptional rRNA modification > pseudouridylation
Child terms with annotated genes: Protein biosynthesis > ribosome biogenesis > rRNA biosynthesis > post-transcriptional rRNA modification > pseudouridylation > H/ACA small nucleolar ribonucleoprotein (snoRNP) rRNA pseudouridylation complex > pseudouridine synthase component Nap57/CBF5 (2); Protein biosynthesis > ribosome biogenesis > rRNA biosynthesis > post-transcriptional rRNA modification > pseudouridylation > H/ACA small nucleolar ribonucleoprotein (snoRNP) rRNA pseudouridylation complex > core component Gar1 (1); Protein biosynthesis > ribosome biogenesis > rRNA biosynthesis > post-transcriptional rRNA modification > pseudouridylation > H/ACA small nucleolar ribonucleoprotein (snoRNP) rRNA pseudouridylation complex > core component Nop10 (2); Protein biosynthesis > ribosome biogenesis > rRNA biosynthesis > post-transcriptional rRNA modification > pseudouridylation > H/ACA small nucleolar ribonucleoprotein (snoRNP) rRNA pseudouridylation complex > non-core component Nhp2/Naf1 (1)
